MapMan bin: Lipid metabolism > lipid degradation > fatty acid degradation > alternative beta-oxidation > monofunctionial hydroxyacyl-CoA dehydrogenase
Species: Selaginella moellendorffii
Database: MapMan bin assignment (PLAZA 5.0)
Identifier: 5.7.3.3.2
Parent bin: Lipid metabolism > lipid degradation > fatty acid degradation > alternative beta-oxidation

Genes assigned to this bin (2):
- SMO169G0300
- SMO202G0033
